Gluconeogenesis in Ectothiorhodosinus mongolicus

Class: Carbohydrate biosynthesis. Proteins placed by automatic annotation (unreviewed entries).

Member: pyruvate, water dikinase (EC 2.7.9.2). Genes: SAMN05216526_1228 (A0A1R3VYG5)
  pyruvate + ATP + H2O = phosphoenolpyruvate + AMP + phosphate + 2 H(+) [RHEA:11364]
Member: glucose-6-phosphate isomerase (EC 5.3.1.9). Genes: pgi (SAMN05216526_1609, A0A1R3W401)
  alpha-D-glucose 6-phosphate = beta-D-fructose 6-phosphate [RHEA:11816]
Member: triose-phosphate isomerase (EC 5.3.1.1). Genes: tpiA (SAMN05216526_0528, A0A1R3VNY0)
  D-glyceraldehyde 3-phosphate = dihydroxyacetone phosphate [RHEA:18585]
Member: phosphoenolpyruvate carboxykinase (ATP) (EC 4.1.1.49). Genes: pckA (SAMN05216526_1773, A0A1R3W5P8)
  oxaloacetate + ATP = phosphoenolpyruvate + ADP + CO2 [RHEA:18617]
